Glycine cleavage in Marinilactibacillus 15R

Genome GCF_001895285.1 (Bacilli); 5 of 5 orthologous groups present.

- GcvP1, Glycine cleavage system protein P (pyridoxal-binding), N-terminal domain (COG0403; EC 1.4.4.2): BKP56_RS12040 (WP_072695369.1, 451 aa)
  N(6)-[(R)-lipoyl]-L-lysyl-[glycine-cleavage complex H protein] + glycine + H(+) = N(6)-[(R)-S(8)-aminomethyldihydrolipoyl]-L-lysyl-[glycine-cleavage complex H protein] + CO2
- GcvP2, Glycine cleavage system protein P (pyridoxal-binding), C-terminal domain (COG1003; EC 1.4.4.2): BKP56_RS12035 (WP_072695366.1, 486 aa)
  N(6)-[(R)-lipoyl]-L-lysyl-[glycine-cleavage complex H protein] + glycine + H(+) = N(6)-[(R)-S(8)-aminomethyldihydrolipoyl]-L-lysyl-[glycine-cleavage complex H protein] + CO2
- GcvT, Glycine cleavage system protein T (aminomethyltransferase) (COG0404; EC 2.1.2.10): BKP56_RS12050 (WP_072695373.1, 379 aa)
  N(6)-[(R)-S(8)-aminomethyldihydrolipoyl]-L-lysyl-[protein] + (6S)-5,6,7,8-tetrahydrofolate = N(6)-[(R)-dihydrolipoyl]-L-lysyl-[protein] + (6R)-5,10-methylene-5,6,7,8-tetrahydrofolate + NH4(+)
- GcvH, Glycine cleavage system protein H (lipoate-binding) (COG0509): BKP56_RS12045 (WP_072695371.1, 127 aa), BKP56_RS13365 (WP_072695794.1, 119 aa)
- Lpd, Dihydrolipoyl dehydrogenase (COG1249; EC 1.8.1.4): BKP56_RS02700 (WP_072693605.1, 443 aa), BKP56_RS03120 (WP_072693675.1, 546 aa), BKP56_RS03125 (WP_019467798.1, 448 aa), BKP56_RS03380 (WP_072693708.1, 473 aa), BKP56_RS05995 (WP_072694255.1, 456 aa), BKP56_RS08190 (WP_072694610.1, 468 aa)
  N(6)-[(R)-dihydrolipoyl]-L-lysyl-[protein] + NAD(+) = N(6)-[(R)-lipoyl]-L-lysyl-[protein] + NADH + H(+)
